Slc4a10
Organism: Mus musculus (translated from human by orthology)
Identifier: Q5DTL9
Protein name: Sodium-driven chloride bicarbonate exchanger

Regulation collected from pathway and interaction resources:
1. Ar (Androgen receptor) regulates transcription of Slc4a10 [HTRIdb; PMID 20610535]
2. Foxp3 (Forkhead box protein P3) regulates transcription of Slc4a10 [HTRIdb; PMID 20554955]